# Bacterial secretion system - Crateriforma spongiae
KEGG pathway cspn03070
Organism: Crateriforma spongiae (Prokaryotes > Bacteria > Planctomycetota > Crateriforma)
Projected from a reference pathway through KEGG orthologs, so not all of it need apply to this organism.
Only part of this genome's gene assignments is listed here.
Class: Environmental Information Processing > Membrane transport

Gram-negative bacteria secrete a wide range of proteins whose functions include biogenesis of organelles, such as pilli and flagella, nutrient acquisition, virulence, and efflux of drugs and other toxins. Six distinct secretion systems have been shown to mediate protein export through the inner and outer membranes of Gram-negative bacteria. These pathways are highly conserved throughout the Gram-negative bacterial species. In Gram-positive bacteria, secreted proteins are commonly translocated across the single membrane by the Sec pathway or the two-arginine (Tat) pathway.

Genes
secG (ACLV6H_11055): preprotein translocase subunit SecG [K03075]
secY (ACLV6H_16345): preprotein translocase subunit SecY [K03076]
ftsY (ACLV6H_13025): fused signal recognition particle receptor [K03110]
tatC (ACLV6H_14830): sec-independent protein translocase protein TatC [K03118]
yajC (ACLV6H_22925): preprotein translocase subunit YajC [K03210]
